A KEGG organism pathway
Organism: Corynebacterium heidelbergense (Prokaryotes > Bacteria > Actinomycetota > Corynebacterium)
The steps and any description are KEGG's general ones. This genome's genes are matched to them by orthology.

Reactions
- di-trans,poly-cis-Undecaprenyl diphosphate => di-trans,poly-cis-Undecaprenyl phosphate. di-trans,poly-cis-Undecaprenyl diphosphate + H2O <=> di-trans,poly-cis-Undecaprenyl phosphate + Orthophosphate (R05627, EC 3.6.1.27). Catalysed by undecaprenyl-diphosphatase: uppP (CHEID_04970).
- UDP-N-acetyl-D-glucosamine + di-trans,poly-cis-Undecaprenyl phosphate => N-Acetyl-alpha-D-glucosaminyl-diphospho-ditrans,octacis-undecaprenol. UDP-N-acetyl-D-glucosamine + di-trans,poly-cis-Undecaprenyl phosphate <=> N-Acetyl-alpha-D-glucosaminyl-diphospho-ditrans,octacis-undecaprenol + UMP (R12859, EC 2.7.8.33). Catalysed by UDP-GlcNAc:undecaprenyl-phosphate/decaprenyl-phosphate GlcNAc-1-phosphate transferase: wecA (CHEID_06850).

Name of this pathway: Teichoic acid biosynthesis - Corynebacterium heidelbergense
KEGG pathway chei00552
Class: Metabolism > Glycan biosynthesis and metabolism
